Protein modification > peptide maturation > plastid > EGY protease
Galdieria sulphuraria, MapMan bin assignment (Mercator4 X4, Ensembl Plants 39)

Identifier: 18.14.3.1
Parent bin: Protein modification > peptide maturation > plastid

Genes assigned to this bin (1):
- Gasu_34910 (peptidase, M50 family protein)
